Thiamine metabolism in Klebsiella pneumoniae CHS222
Subsystem of AGORA2 Klebsiella pneumoniae CHS222, a genome-scale metabolic model of Klebsiella pneumoniae CHS222, version 2.01. It holds 10 reactions and 9 genes.
Reactions are grouped by the subsystem they have in other AGORA2 strains.

1. 4-amino-5-hydroxymethyl-2-methylpyrimidine synthetase
   5-amino-1-(5-phospho-D-ribosyl)imidazole + H2O → 4-Amino-5-hydroxymethyl-2-methylpyrimidine + glycolaldehyde + 0.5 O2 + phosphate  (cytoplasm)
   Genes: Klebsiella_pneumoniae_CHS222__.RAST.CDS.2947

2. hydroxymethylpyrimidine kinase (ATP), EC 2.7.1.49
   4-Amino-5-hydroxymethyl-2-methylpyrimidine + ATP → 4-Amino-2-methyl-5-phosphomethylpyrimidine + ADP + H+  (cytoplasm)
   Genes: Klebsiella_pneumoniae_CHS222__.RAST.CDS.967

3. phosphomethylpyrimidine kinase, EC 2.7.4.7
   4-Amino-2-methyl-5-phosphomethylpyrimidine + ATP → 2-Methyl-4-amino-5-hydroxymethylpyrimidine diphosphate + ADP  (cytoplasm)
   Genes: Klebsiella_pneumoniae_CHS222__.RAST.CDS.967

4. thiamine-phosphate diphosphorylase, EC 2.5.1.3
   2-Methyl-4-amino-5-hydroxymethylpyrimidine diphosphate + 4-Methyl-5-(2-phosphoethyl)-thiazole + H+ → Diphosphate + Thiamin monophosphate  (cytoplasm)
   Genes: Klebsiella_pneumoniae_CHS222__.RAST.CDS.2946

5. thiamine-phosphate kinase, EC 2.7.4.16
   ATP + Thiamin monophosphate → ADP + Thiamine diphosphate  (cytoplasm)
   Genes: Klebsiella_pneumoniae_CHS222__.RAST.CDS.3838

6. 4-amino-2-methyl-5-phosphomethylpyrimidine synthetase
   5-amino-1-(5-phospho-D-ribosyl)imidazole + H2O + NAD+ → 4-Amino-2-methyl-5-phosphomethylpyrimidine + 2 Formate + 3 H+ + NADH  (cytoplasm)

7. hydroxyethylthiazole kinase, EC 2.7.1.50
   4-Methyl-5-(2-hydroxyethyl)-thiazole + ATP → 4-Methyl-5-(2-phosphoethyl)-thiazole + ADP + H+  (cytoplasm)
   Genes: Klebsiella_pneumoniae_CHS222__.RAST.CDS.968

8. sarcosine:oxygen oxidoreductase (deaminating)
   H2O + O2 + Sarcosine → glyoxylate + Hydrogen peroxide + methylammonium  (cytoplasm)

9. thiazole phosphate synthesis
   ATP + L-cysteine + 1-deoxy-D-xylulose 5-phosphate + L-tyrosine → 4-Hydroxy-benzyl alcohol + 4-Methyl-5-(2-phosphoethyl)-thiazole + L-alanine + AMP + CO2 + H2O + H+ + Diphosphate  (cytoplasm)
   Genes: unknown genes and Klebsiella_pneumoniae_CHS222__.RAST.CDS.2945 and Klebsiella_pneumoniae_CHS222__.RAST.CDS.2943 and Klebsiella_pneumoniae_CHS222__.RAST.CDS.2944

10. thiamine kinase, EC 2.7.1.89
   ATP + Thiamin → ADP + H+ + Thiamin monophosphate  (cytoplasm)
   Genes: Klebsiella_pneumoniae_CHS222__.RAST.CDS.4707

Genes: Klebsiella_pneumoniae_CHS222__.RAST.CDS.2947, Klebsiella_pneumoniae_CHS222__.RAST.CDS.968, Klebsiella_pneumoniae_CHS222__.RAST.CDS.967, Klebsiella_pneumoniae_CHS222__.RAST.CDS.2945, Klebsiella_pneumoniae_CHS222__.RAST.CDS.2943, Klebsiella_pneumoniae_CHS222__.RAST.CDS.2944, Klebsiella_pneumoniae_CHS222__.RAST.CDS.4707, Klebsiella_pneumoniae_CHS222__.RAST.CDS.3838, Klebsiella_pneumoniae_CHS222__.RAST.CDS.2946